# TUBA4B
Organism: Homo sapiens
Evidence: text mining, prediction, high-throughput screens or automatic expansion of pathway diagrams; not curated as such by hand
Identifier: Q9H853
Protein name: Tubulin-like protein alpha-4B

Text-mined or predicted regulation:
- Transcription factors without a cited paper, each regulates transcription of TUBA4B: EGR1, ETS1, HNF4A, PRDM14, TFAP2C [PAZAR, DoRothEA confidence D]